mitochondrial fatty acid beta-oxidation of unsaturated fatty acids

Organism: Danio rerio
Source: Reactome R-DRE-77288; GO: fatty acid beta-oxidation (GO:0006635)

Inferred computationally, by protein orthology, from the curated human pathway; names of forms and residue numbers follow that pathway's proteins.

Parent pathway: Mitochondrial Fatty Acid Beta-Oxidation

References, PMID: 12397064

Steps:

Step 1. dehydrogenation of 4-cis-decenoyl-CoA to form 2-trans-4-cis-decadienoyl-CoA
Equation: 4-cis-decenoyl-CoA + FAD => (2E,4Z)-deca-2,4-dienoyl-CoA + FADH2
Takes place in: mitochondrial matrix
Catalyst: ACADM tetramer, acyl-CoA dehydrogenase activity (EC 1.3.99.3)
Where:
  4-cis-decenoyl-CoA = cis-dec-4-enoyl-CoA
  ACADM tetramer = complex of 4 ACADM

Members (1): acadm